UIMC1: predicted functional interactions
Reactome functional interaction network. Organism: Homo sapiens.

- UIMC1 has a predicted functional interaction (classifier score) with ASXL1 (0.89), BRCA2 (0.88), CBX2 (0.88), CBX3 (0.91), COPS2 (0.91), PALB2 (0.89), RBBP8 (0.95), RPA1 (0.89).